Organism: Eucalyptus grandis
Source: MapMan bin assignment (MapMan 3, Phytozome 201)

Genes assigned to this bin (13):
EUGRSUZ_L03707 LOC104436581 LOC104442296 LOC104415087 EUGRSUZ_H03839 EUGRSUZ_H03829 XM_030651908.1 EUGRSUZ_H03849 LOC104421513 LOC104417495 LOC104429810 LOC104426106 LOC104415068

Further genes annotated to more specific terms (61):
- LOC104446109 (GDSL esterase/lipase At4g10955)
- EUGRSUZ_E02123
- LOC104442170 (phospholipase A1 PLIP1, chloroplastic)
- EUGRSUZ_H02038
- LOC104452411 (uncharacterized LOC104452411)
- LOC104446110 (GDSL esterase/lipase At4g10955)
- LOC104419538 (triacylglycerol lipase OBL1)
- LOC104456137 (phospholipase A1-Igamma2, chloroplastic)
- LOC104443157 (uncharacterized LOC104443157)
- XM_030644090.1
- LOC104426618 (phospholipase A1-Igamma1, chloroplastic)
- LOC104416642 (triacylglycerol lipase OBL1)
- LOC104457108 (triacylglycerol lipase OBL1)
- EUGRSUZ_L03504
- LOC104457064 (phospholipase A1-II 1)
- EUGRSUZ_H02047
- XM_030628024.1
- EUGRSUZ_A01090
- LOC104454759 (triacylglycerol lipase 2)
- LOC104447888 (triacylglycerol lipase OBL1)
- LOC104457109 (triacylglycerol lipase OBL1)
- LOC104455820 (GDSL esterase/lipase At4g10955)
- EUGRSUZ_H03725
- XM_030637300.1
- LOC104416785 (triacylglycerol lipase OBL1)
- XM_030625712.1
- EUGRSUZ_H02043
- LOC104446890 (phospholipase A1-IIgamma)
- EUGRSUZ_H01674
- EUGRSUZ_H02046
- LOC104446884 (phospholipase A1-IIgamma)
- LOC104442622 (phospholipase A1-IIgamma)
- EUGRSUZ_A01841
- EUGRSUZ_F00220
- LOC104443638 (phospholipase A1-Ibeta2, chloroplastic)
- EUGRSUZ_H02045
- EUGRSUZ_E02691
- EUGRSUZ_H00736
- LOC104422700 (triacylglycerol lipase 2)
- LOC104457107 (triacylglycerol lipase OBL1)
- LOC104443999 (GDSL esterase/lipase At4g10955)
- LOC104423931 (triacylglycerol lipase 2)
- LOC104416790 (hypothetical protein)
- EUGRSUZ_H01681
- LOC104423932 (triacylglycerol lipase 2)
- EUGRSUZ_D00522
- XM_030647350.1
- LOC104441950 (phospholipase A1-Ibeta2, chloroplastic)
- EUGRSUZ_E02687
- EUGRSUZ_H02044
- XM_030641838.1
- EUGRSUZ_H01680
- XM_030631576.1
- LOC104423933 (triacylglycerol lipase 2)
- LOC104444000 (GDSL esterase/lipase At4g10955)
- LOC104446339 (phospholipase A(1) DAD1, chloroplastic)
- LOC104414394 (uncharacterized LOC104414394)
- LOC104446880 (phospholipase A1-IIgamma)
- EUGRSUZ_E00877
- LOC104441366 (phospholipase A(1) DAD1, chloroplastic)
- LOC104427737 (diacylglycerol lipase-beta)

MapMan bin: lipid metabolism > lipid degradation > lipases
Identifier: 11.9.2
Parent bin: lipid metabolism > lipid degradation
Child terms with annotated genes: lipid metabolism > lipid degradation > lipases > triacylglycerol lipase (61)
